Alpha-ribazole biosynthesis in Mesorhizobium zhangyense

Class: Nucleoside biosynthesis. Proteins placed by automatic annotation (unreviewed entries).

Sub-pathway: alpha-ribazole from 5,6-dimethylbenzimidazole
Step 1 of 2: nicotinate-nucleotide--dimethylbenzimidazole phosphoribosyltransferase (EC 2.4.2.21). Genes: G6N74_00495 (A0A7C9R458), cobT (G6N74_07380, A0A7C9V680)
  5,6-dimethylbenzimidazole + nicotinate beta-D-ribonucleotide = alpha-ribazole 5'-phosphate + nicotinate + H(+) [RHEA:11196]
